Selenocompound metabolism - Parageobacillus toebii NBRC 107807
KEGG pathway ptb00450
Organism: Parageobacillus toebii NBRC 107807 (Prokaryotes > Bacteria > Bacilli > Parageobacillus)
Derived from the reference map by orthology, which does not show that the pathway is active here.
Class: Metabolism > Metabolism of other amino acids

## Reactions
* L-Selenocysteine => L-Alanine + Hydrogen selenide. L-Selenocysteine + Reduced acceptor <=> Hydrogen selenide + L-Alanine + Acceptor (R03599, EC 4.4.1.16). Catalysed by cysteine desulfurase / selenocysteine lyase: DER53_02390.
* Selenate => Adenylyl selenate. ATP + Selenate <=> Diphosphate + Adenylyl selenate (R04929, EC 2.7.7.4). Catalysed by sulfate adenylyltransferase: sat (DER53_06685).
* Se-Methyl-L-selenocysteine => Methaneselenol. Se-Methyl-L-selenocysteine + H2O <=> Pyruvate + Ammonia + Methaneselenol (R09366, EC 4.4.1.1). Catalysed by cystathionine gamma-lyase: DER53_05630.
* L-Selenocystathionine => Selenohomocysteine. L-Selenocystathionine + H2O <=> Selenohomocysteine + Ammonia + Pyruvate (R04941, EC 4.4.1.13). Catalysed by cysteine-S-conjugate beta-lyase: metC (DER53_08660); cysteine-S-conjugate beta-lyase: DER53_02100.
* Selenohomocysteine => L-Selenomethionine. Selenohomocysteine + 5-Methyltetrahydropteroyltri-L-glutamate <=> L-Selenomethionine + Tetrahydropteroyltri-L-glutamate (R09365, EC 2.1.1.13). Catalysed by 5-methyltetrahydrofolate--homocysteine methyltransferase: metH (DER53_08155).
* L-Selenomethionine => Methaneselenol. L-Selenomethionine + H2O <=> Methaneselenol + Ammonia + 2-Oxobutanoate (R04770, EC 4.4.1.1, 4.4.1.11). Catalysed by cystathionine gamma-lyase: DER53_05630; methionine-gamma-lyase: megL (DER53_14855).
* L-Selenomethionine => Selenomethionyl-tRNA(Met). ATP + L-Selenomethionine + tRNA(Met) <=> AMP + Diphosphate + Selenomethionyl-tRNA(Met) (R04773, EC 6.1.1.10). Catalysed by methionyl-tRNA synthetase: metG (DER53_04860).
* Selenite => Hydrogen selenide. Hydrogen selenide + 3 NADP+ + 3 H2O <=> Selenite + 3 NADPH + 5 H+ (R03596, EC 1.8.1.9). Catalysed by thioredoxin reductase (NADPH): DER53_02540, trxB (DER53_02840), DER53_13820.
* Methylselenic acid => Methaneselenol. 2 NADPH + 2 H+ + Methylselenic acid <=> 2 NADP+ + 2 H2O + Methaneselenol (R09372, EC 1.8.1.9). Catalysed by thioredoxin reductase (NADPH): DER53_02540, trxB, DER53_13820.
